Sulfur metabolism in Amphibacillus marinus CGMCC 1 10434
Subsystem of EMBL GEMs Amphibacillus marinus CGMCC 1 10434, a genome-scale metabolic model of Amphibacillus marinus CGMCC 1 10434. It holds 3 reactions.
The model file names no subsystems; reactions are grouped by the subsystem or pathway that their identifiers have in BiGG, VMH, KEGG or MetaCyc, so a group may be only a fragment of its pathway.

1. Metanesulfonate reductase  NADPH2, EC 1.8.2.2
   3 H2O + 3 NADP+ + Methanethiol <-> 4 H+ + Methanesulfonate + 3 NADPH  (cytosol)

2. Sulfite reductase (menaquinol) periplasmic
   3 Menaquinol 8 [cytosol] + 2 H+ [periplasm] + Sulfite [periplasm] -> 3 Menaquinone 8 [cytosol] + 3 H2O [periplasm] + Hydrogen sulfide [periplasm]

3. Thiosulfate Reductase, EC 2.8.1.3
   2 Reduced glutathione + Thiosulfate <-> Oxidized glutathione + Hydrogen sulfide + Sulfite  (cytosol)